Organism: Miscanthus sinensis
Source: MapMan bin assignment (PLAZA 5.0)

Genes assigned to this bin (2):
- Misin11G104500
- Misin12G103300

MapMan bin: Protein modification > cysteine disulfide formation > chloroplast > protein disulfide isomerase (LQY1)
Identifier: 18.12.2.2
Parent bin: Protein modification > cysteine disulfide formation > chloroplast
